Phenylalanine metabolism in Pseudomonas mendocina NEB698
Subsystem of AGORA2 Pseudomonas mendocina NEB698, a genome-scale metabolic model of Pseudomonas mendocina NEB698, version 2.01. It holds 21 reactions and 30 genes.
Reactions are grouped by the subsystem they have in other AGORA2 strains.

reaction | equation | compartment | EC | gene rule | PMID
Cinnamate dioxygenase | trans-Cinnamate + H+ + NADH + O2 → cis-3-(3-carboxyethenyl)-3,5-cyclohexadiene-1,2-diol + NAD+ | cytoplasm | 1.14.12.19, 1.14.12.- | C7A17_RS10620 | -
2,3-dihydroxycinnamate dehydrogenase | cis-3-(3-carboxyethenyl)-3,5-cyclohexadiene-1,2-diol + NAD+ → 2,3-dihydroxicinnamic acid + H+ + NADH | cytoplasm | 1.3.1.87 | C7A17_RS10625 | -
3-deoxy-D-arabino-heptulosonate 7-phosphate synthetase | D-Erythrose 4-phosphate + H2O + Phosphoenolpyruvate → 2-Dehydro-3-deoxy-D-arabino-heptonate 7-phosphate + phosphate | cytoplasm | 4.1.2.15 | unknown gene and (C7A17_RS22135 or C7A17_RS01080) and C7A17_RS22545 | -
3-dehydroquinate synthase | 2-Dehydro-3-deoxy-D-arabino-heptonate 7-phosphate → 3-Dehydroquinate + phosphate | cytoplasm | 4.2.3.4 | C7A17_RS07360 | -
3-dehydroquinate dehydratase, irreversible | 3-Dehydroquinate → 3-Dehydroshikimate + H2O | cytoplasm | 4.2.1.10 | C7A17_RS15405 or C7A17_RS18530 or C7A17_RS14845 | -
shikimate dehydrogenase | 3-Dehydroshikimate + H+ + NADPH ⇌ NADP+ + Shikimate | cytoplasm | 1.1.1.25 | C7A17_RS03460 or C7A17_RS03470 or C7A17_RS10105 or C7A17_RS15390 or C7A17_RS15400 | -
shikimate kinase | ATP + Shikimate → ADP + H+ + Shikimate 5-phosphate | cytoplasm | 2.7.1.71 | C7A17_RS07365 | -
3-phosphoshikimate 1-carboxyvinyltransferase | Phosphoenolpyruvate + Shikimate 5-phosphate ⇌ 5-O-(1-Carboxyvinyl)-3-phosphoshikimate + phosphate | cytoplasm | 2.5.1.19 | C7A17_RS21480 | -
chorismate synthase | 5-O-(1-Carboxyvinyl)-3-phosphoshikimate → chorismate + phosphate | cytoplasm | 4.2.3.5 | C7A17_RS21000 | -
L-arogenate:2-oxoglutarate aminotransferase | L-Arogenate + Oxaloacetate ⇌ L-aspartate + Prephenate | cytoplasm | 2.6.1.57 | C7A17_RS21615 or C7A17_RS21475 | -
prephenate dehydratase | H+ + Prephenate → CO2 + H2O + keto-phenylpyruvate | cytoplasm | 4.2.1.51 | C7A17_RS21465 | -
Phenylalanine Transaminase | 2-Oxoglutarate + L-phenylalanine ⇌ L-glutamate + keto-phenylpyruvate | cytoplasm | 2.6.1.1, 2.6.1.42, 2.6.1.5, 2.6.1.57, 2.6.1.58, 2.6.1.9 | C7A17_RS21615 or (C7A17_RS21475 and C7A17_RS05755) or C7A17_RS21615 | -
Phenylpyruvate:Oxygen Oxidoreductase (Hydroxylating, Decarboxylating) | O2 + keto-phenylpyruvate → 2-Hydroxyphenylacetate + CO2 | cytoplasm | 1.13.11.27 | C7A17_RS15360 or C7A17_RS00675 | -
2-oxopent-4-enoate hydratase | H2O + 2-Oxopent-4-enoate → 4-Hydroxy-2-oxopentanoate | cytoplasm | 4.2.1.80 | C7A17_RS10635 | -
4-hydroxy-2-oxopentanoate aldolase | 4-Hydroxy-2-oxopentanoate → Acetaldehyde + Pyruvate | cytoplasm | 4.1.3.39 | C7A17_RS10650 or C7A17_RS15140 | -
L-Phenylalanine,tetrahydrobiopterin:oxygen oxidoreductase | O2 + L-phenylalanine + 5,6,7,8-tetrahydrobiopterin → 6,7-dihydrobiopterin + H2O + L-tyrosine | cytoplasm | 1.14.16.1 | C7A17_RS02155 | -
L-Phenylalanine, Tetrahydrobiopterin:Oxygen Oxidoreductase (4-Hydroxylating) | O2 + L-phenylalanine + 5,6,7,8-tetrahydrobiopterin → 4a-hydroxytetrahydrobiopterin + L-tyrosine | cytoplasm | - | C7A17_RS02155 | -
Phenylpropanoate Dioxygenase | H+ + NADH + O2 + Phenylpropanoate → cis-3-(3-carboxyethyl)-3,5-cyclohexadiene-1,2-diol + NAD+ | cytoplasm | 1.14.12.19 | C7A17_RS10620 or (unknown gene and C7A17_RS10610) | -
2,3-dihydroxyphenylpropionate dehydrogenase | cis-3-(3-carboxyethyl)-3,5-cyclohexadiene-1,2-diol + NAD+ → 3-(2,3-Dihydroxyphenyl)propanoate + H+ + NADH | cytoplasm | 1.3.1.87 | C7A17_RS10625 | -
Quinate:pyrroloquinoline-quinone 5-oxidoreductase | Pyrroloquinoline-quinone + Quinate → 3-Dehydroquinate + Reduced pyrroloquinoline-quinone | cytoplasm | 1.1.99.25 | C7A17_RS02365 | -
Phenylacetaldehyde:NAD+ Oxidoreductase Phenylalanine Metabolism Styrene Degradation | H2O + NAD+ + phenylacetaldehyde → 2 H+ + NADH + phenylacetate | cytoplasm | 1.2.1.5 | C7A17_RS14635 | -

Genes: C7A17_RS21000, C7A17_RS10620, C7A17_RS22135, C7A17_RS01080, C7A17_RS22545, C7A17_RS10625, C7A17_RS07360, C7A17_RS15405, C7A17_RS18530, C7A17_RS14845, C7A17_RS10650, C7A17_RS15140, C7A17_RS21615, C7A17_RS21475, C7A17_RS10635, C7A17_RS02155, C7A17_RS05755, C7A17_RS21465, C7A17_RS15360, C7A17_RS00675, C7A17_RS10610, C7A17_RS21480, C7A17_RS02365, C7A17_RS03460, C7A17_RS03470, C7A17_RS10105, C7A17_RS15390, C7A17_RS15400, C7A17_RS07365, C7A17_RS14635